# Benzoate degradation - Microbacterium aurantiacum
KEGG pathway mcw00362
Organism: Microbacterium aurantiacum (Prokaryotes > Bacteria > Actinomycetota > Microbacterium)
Derived from the reference map by orthology, which does not show that the pathway is active here.
Only part of this genome's gene assignments is listed here.
Class: Metabolism > Xenobiotics biodegradation and metabolism

Reactions
* 2-Oxo-2,3-dihydrofuran-5-acetate => 3-Oxoadipate. 2-Oxo-2,3-dihydrofuran-5-acetate + H2O <=> 3-Oxoadipate (R02991, EC 3.1.1.24). Catalysed by 3-oxoadipate enol-lactonase: A8L33_02550.
* Cyclohexane-1-carboxylate => trans-4-Hydroxycyclohexanecarboxylate. Cyclohexane-1-carboxylate + 2 Reduced ferredoxin + Oxygen + 2 H+ <=> trans-4-Hydroxycyclohexanecarboxylate + 2 Oxidized ferredoxin + H2O (R13327, EC 1.14.15.40). Catalysed by 3-phenylpropionate/trans-cinnamate dioxygenase ferredoxin reductase component: A8L33_08945.
* 3-Oxoadipate => 3-Oxoadipyl-CoA. Succinyl-CoA + 3-Oxoadipate <=> Succinate + 3-Oxoadipyl-CoA (R02990, EC 2.8.3.6). Catalysed by 3-oxoadipate CoA-transferase, alpha subunit: A8L33_01295; 3-oxoadipate CoA-transferase, beta subunit: A8L33_01290.
* 3-Oxoadipyl-CoA => Succinyl-CoA + Acetyl-CoA. Succinyl-CoA + Acetyl-CoA <=> CoA + 3-Oxoadipyl-CoA (R00829, EC 2.3.1.16). Catalysed by acetyl-CoA acyltransferase: A8L33_02150, A8L33_09840.
* 3,4-Dihydroxybenzoate => 3-Carboxy-cis,cis-muconate. 3,4-Dihydroxybenzoate + Oxygen <=> 3-Carboxy-cis,cis-muconate (R01631, EC 1.13.11.3). Catalysed by protocatechuate 3,4-dioxygenase, alpha subunit: A8L33_01315; protocatechuate 3,4-dioxygenase, beta subunit: A8L33_01320.
* 3-Carboxy-cis,cis-muconate => 2-Carboxy-2,5-dihydro-5-oxofuran-2-acetate. 2-Carboxy-2,5-dihydro-5-oxofuran-2-acetate <=> 3-Carboxy-cis,cis-muconate (R03307, EC 5.5.1.2). Catalysed by 3-carboxy-cis,cis-muconate cycloisomerase: A8L33_01310.
* 2-Carboxy-2,5-dihydro-5-oxofuran-2-acetate <=> 2-Oxo-2,3-dihydrofuran-5-acetate. 2-Carboxy-2,5-dihydro-5-oxofuran-2-acetate <=> 2-Oxo-2,3-dihydrofuran-5-acetate + CO2 (R03470, EC 4.1.1.44). Catalysed by 4-carboxymuconolactone decarboxylase: A8L33_01300.
* 4-Hydroxybenzoate <=> 3,4-Dihydroxybenzoate. 4-Hydroxybenzoate + Oxygen + NADPH + H+ <=> 3,4-Dihydroxybenzoate + NADP+ + H2O (R01298, EC 1.14.13.2). Catalysed by p-hydroxybenzoate 3-monooxygenase: A8L33_02580.
* 3-Oxopimeloyl-CoA => Glutaryl-CoA. 3-Oxopimeloyl-CoA + CoA <=> Glutaryl-CoA + Acetyl-CoA (R05586, EC 2.3.1.16). Catalysed by acetyl-CoA acyltransferase: A8L33_02150, A8L33_09840.
* Glutaryl-CoA => Crotonoyl-CoA. Glutaryl-CoA + Electron-transferring flavoprotein <=> Crotonoyl-CoA + Reduced electron-transferring flavoprotein + CO2 (R02488, EC 1.3.8.6). Catalysed by glutaryl-CoA dehydrogenase: A8L33_01325, A8L33_05100, A8L33_06845.
* Crotonoyl-CoA => (S)-3-Hydroxybutanoyl-CoA. (S)-3-Hydroxybutanoyl-CoA <=> Crotonoyl-CoA + H2O (R03026, EC 4.2.1.17). Catalysed by enoyl-CoA hydratase: A8L33_02120.
* Acetoacetyl-CoA => Acetyl-CoA. 2 Acetyl-CoA <=> CoA + Acetoacetyl-CoA (R00238, EC 2.3.1.16, 2.3.1.9). Catalysed by acetyl-CoA C-acetyltransferase: A8L33_11660; acetyl-CoA acyltransferase: A8L33_02150, A8L33_09840.
